Organism: Tepidibacter formicigenes DSM 15518. Proteins placed by automatic annotation (unreviewed entries).

Member: D-alanine--D-alanine ligase (EC 6.3.2.4). Genes: ddl (SAMN02744037_02436, A0A1M6SVD3)
  2 D-alanine + ATP = D-alanyl-D-alanine + ADP + phosphate + H(+) [RHEA:11224]
Member: UDP-N-acetylmuramate dehydrogenase (EC 1.3.1.98). Genes: murB (SAMN02744037_00175, A0A1M6JQG6)
  UDP-N-acetyl-alpha-D-muramate + NADP(+) = UDP-N-acetyl-3-O-(1-carboxyvinyl)-alpha-D-glucosamine + NADPH + H(+) [RHEA:12248]
Member: glutamate racemase (EC 5.1.1.3). Genes: murI (SAMN02744037_01382, A0A1M6NW17)
  L-glutamate = D-glutamate [RHEA:12813]
Member: UDP-N-acetylmuramoyl-L-alanine--D-glutamate ligase (EC 6.3.2.9). Genes: murD (SAMN02744037_00319, A0A1M6KBQ0)
  UDP-N-acetyl-alpha-D-muramoyl-L-alanine + D-glutamate + ATP = UDP-N-acetyl-alpha-D-muramoyl-L-alanyl-D-glutamate + ADP + phosphate + H(+) [RHEA:16429]
Member: UDP-N-acetylglucosamine 1-carboxyvinyltransferase (EC 2.5.1.7). Genes: murA (SAMN02744037_00322, A0A1M6KC20), murA (SAMN02744037_02400, A0A1M6SQ18)
  phosphoenolpyruvate + UDP-N-acetyl-alpha-D-glucosamine = UDP-N-acetyl-3-O-(1-carboxyvinyl)-alpha-D-glucosamine + phosphate [RHEA:18681]
Member: UDP-N-acetylmuramate--L-alanine ligase (EC 6.3.2.8). Genes: murC (SAMN02744037_01346, A0A1M6NRV5)
  UDP-N-acetyl-alpha-D-muramate + L-alanine + ATP = UDP-N-acetyl-alpha-D-muramoyl-L-alanine + ADP + phosphate + H(+) [RHEA:23372]
Member: UDP-N-acetylmuramoyl-L-alanyl-D-glutamate--2,6-diaminopimelate ligase (EC 6.3.2.13). Genes: murE (SAMN02744037_00316, A0A1M6KBD4)
  UDP-N-acetyl-alpha-D-muramoyl-L-alanyl-D-glutamate + meso-2,6-diaminopimelate + ATP = UDP-N-acetyl-alpha-D-muramoyl-L-alanyl-gamma-D-glutamyl-meso-2,6-diaminopimelate + ADP + phosphate + H(+) [RHEA:23676]
Member: peptidoglycan glycosyltransferase (EC 2.4.99.28). Genes: rodA (SAMN02744037_00248, A0A1M6K0T8), SAMN02744037_01329 (A0A1M6NPZ6)
  [GlcNAc-(1->4)-Mur2Ac(oyl-L-Ala-gamma-D-Glu-L-Lys-D-Ala-D-Ala)](n)-di-trans,octa-cis-undecaprenyl diphosphate + beta-D-GlcNAc-(1->4)-Mur2Ac(oyl-L-Ala-gamma-D-Glu-L-Lys-D-Ala-D-Ala)-di-trans,octa-cis-undecaprenyl diphosphate = [GlcNAc-(1->4)-Mur2Ac(oyl-L-Ala-gamma-D-Glu-L-Lys-D-Ala-D-Ala)](n+1)-di-trans,octa-cis-undecaprenyl diphosphate + di-trans,octa-cis-undecaprenyl diphosphate + H(+) [RHEA:23708]
Member: UDP-N-acetylmuramoyl-tripeptide--D-alanyl-D-alanine ligase (EC 6.3.2.10). Genes: murF (SAMN02744037_00317, A0A1M6KBS0)
  D-alanyl-D-alanine + UDP-N-acetyl-alpha-D-muramoyl-L-alanyl-gamma-D-glutamyl-meso-2,6-diaminopimelate + ATP = UDP-N-acetyl-alpha-D-muramoyl-L-alanyl-gamma-D-glutamyl-meso-2,6-diaminopimeloyl-D-alanyl-D-alanine + ADP + phosphate + H(+) [RHEA:28374]
Member: phospho-N-acetylmuramoyl-pentapeptide-transferase (EC 2.7.8.13). Genes: mraY (SAMN02744037_00318, A0A1M6KBV4)
  UDP-N-acetyl-alpha-D-muramoyl-L-alanyl-gamma-D-glutamyl-meso-2,6-diaminopimeloyl-D-alanyl-D-alanine + di-trans,octa-cis-undecaprenyl phosphate = di-trans,octa-cis-undecaprenyl diphospho-N-acetyl-alpha-D-muramoyl-L-alanyl-D-glutamyl-meso-2,6-diaminopimeloyl-D-alanyl-D-alanine + UMP [RHEA:28386]
Member: undecaprenyldiphospho-muramoylpentapeptide beta-N-acetylglucosaminyltransferase (EC 2.4.1.227). Genes: murG (SAMN02744037_00321, A0A1M6KC43)
  di-trans,octa-cis-undecaprenyl diphospho-N-acetyl-alpha-D-muramoyl-L-alanyl-D-glutamyl-meso-2,6-diaminopimeloyl-D-alanyl-D-alanine + UDP-N-acetyl-alpha-D-glucosamine = di-trans,octa-cis-undecaprenyl diphospho-[N-acetyl-alpha-D-glucosaminyl-(1->4)]-N-acetyl-alpha-D-muramoyl-L-alanyl-D-glutamyl-meso-2,6-diaminopimeloyl-D-alanyl-D-alanine + UDP + H(+) [RHEA:31227]
Other members. Genes: SAMN02744037_00205 (A0A1M6JXE1), murJ (SAMN02744037_01509, A0A1M6PBP7), SAMN02744037_01528 (A0A1M6PD63), SAMN02744037_01582 (A0A1M6PK73), murJ (SAMN02744037_01816, A0A1M6QD52), SAMN02744037_02146 (A0A1M6RMK1), SAMN02744037_02724 (A0A1M6U2W7)

Pathway: peptidoglycan biosynthesis (cell wall biogenesis) in Tepidibacter formicigenes DSM 15518.
